FAD biosynthesis in Enterococcus columbae DSM 7374 = ATCC 51263

Class: Cofactor biosynthesis. Proteins placed by automatic annotation (unreviewed entries).

Sub-pathway: FAD from FMN
Step 1 of 1: FAD synthase (EC 2.7.7.2); riboflavin kinase (EC 2.7.1.26). Genes: I568_00371 (S1P5R0)
  FMN + ATP + H(+) = FAD + diphosphate [RHEA:17237]
  riboflavin + ATP = FMN + ADP + H(+) [RHEA:14357]
